Biotin biosynthesis in Mixta intestinalis

Class: Cofactor biosynthesis. Proteins placed by automatic annotation (unreviewed entries).

Sub-pathway: 7,8-diaminononanoate from 8-amino-7-oxononanoate (SAM route)
Step 1 of 1: adenosylmethionine--8-amino-7-oxononanoate transaminase (EC 2.6.1.62). Genes: bioA (C7M51_00613, A0A6P1PV14)
  (8S)-8-amino-7-oxononanoate + S-adenosyl-L-methionine = S-adenosyl-4-methylsulfanyl-2-oxobutanoate + (7R,8S)-7,8-diammoniononanoate [RHEA:16861]

Sub-pathway: biotin from 7,8-diaminononanoate
Step 1 of 2: dethiobiotin synthase (EC 6.3.3.3). Genes: bioD1_1 (C7M51_00617, A0A6P1PWB9), bioD1_2 (C7M51_01227, A0A6P1PZ34)
  (7R,8S)-7,8-diammoniononanoate + CO2 + ATP = (4R,5S)-dethiobiotin + ADP + phosphate + 3 H(+) [RHEA:15805]
Step 2 of 2: biotin synthase (EC 2.8.1.6). Genes: bioB (C7M51_00614, A0A6P1PW40)
  (4R,5S)-dethiobiotin + (sulfur carrier)-SH + 2 reduced [2Fe-2S]-[ferredoxin] + 2 S-adenosyl-L-methionine = (sulfur carrier)-H + biotin + 2 5'-deoxyadenosine + 2 L-methionine + 2 oxidized [2Fe-2S]-[ferredoxin] [RHEA:22060]

Not placed at a step:
Member: enoyl-[acyl-carrier-protein] reductase (NADH) (EC 1.3.1.9). Genes: fabI (C7M51_01394, A0A6P1PYC9)
  a 2,3-saturated acyl-[ACP] + NAD(+) = a (2E)-enoyl-[ACP] + NADH + H(+) [RHEA:10240]
Member: malonyl-[acyl-carrier protein] O-methyltransferase (EC 2.1.1.197). Genes: bioC (C7M51_00616, A0A6P1PVJ6)
  malonyl-[ACP] + S-adenosyl-L-methionine = malonyl-[ACP] methyl ester + S-adenosyl-L-homocysteine [RHEA:17105]
Member: 8-amino-7-oxononanoate synthase (EC 2.3.1.47). Genes: bioF (C7M51_00615, A0A6P1PW75)
  6-carboxyhexanoyl-[ACP] + L-alanine + H(+) = (8S)-8-amino-7-oxononanoate + holo-[ACP] + CO2 [RHEA:42288]
Member: pimeloyl-[acyl-carrier protein] methyl ester esterase (EC 3.1.1.85). Genes: bioH (C7M51_03836, A0A6P1Q5Z6)
  6-carboxyhexanoyl-[ACP] methyl ester + H2O = 6-carboxyhexanoyl-[ACP] + methanol + H(+) [RHEA:42700]
